A KEGG organism pathway
Organism: Deinococcus ficus (Prokaryotes > Bacteria > Deinococcota > Deinococcus)
Projected from a reference pathway through KEGG orthologs, so not all of it need apply to this organism.

Reaction sequence 1
Step 1: Acetyl-[acyl-carrier protein] + Malonyl-[acyl-carrier protein] => Acetoacetyl-[acp]. Acetyl-[acyl-carrier protein] + Malonyl-[acyl-carrier protein] <=> Acetoacetyl-[acp] + CO2 + Acyl-carrier protein (R04355, EC 2.3.1.179). Catalysed by 3-oxoacyl-[acyl-carrier-protein] synthase II: DFI_04170.
Step 2: Acetoacetyl-[acp] <=> (3R)-3-Hydroxybutanoyl-[acyl-carrier protein]. (3R)-3-Hydroxybutanoyl-[acyl-carrier protein] + NADP+ <=> Acetoacetyl-[acp] + NADPH + H+ (R04533, EC 1.1.1.100). Catalysed by 3-oxoacyl-[acyl-carrier protein] reductase: DFI_04160, DFI_06200, DFI_14495.
Step 3: (3R)-3-Hydroxybutanoyl-[acyl-carrier protein] <=> But-2-enoyl-[acyl-carrier protein]. (3R)-3-Hydroxybutanoyl-[acyl-carrier protein] <=> But-2-enoyl-[acyl-carrier protein] + H2O (R04428, EC 4.2.1.59). Catalysed by 3-hydroxyacyl-[acyl-carrier-protein] dehydratase: DFI_07480.
Step 4: But-2-enoyl-[acyl-carrier protein] <=> Butyryl-[acp]. Butyryl-[acp] + NAD+ <=> But-2-enoyl-[acyl-carrier protein] + NADH + H+ (R04429, EC 1.3.1.9). Catalysed by enoyl-[acyl-carrier protein] reductase I: DFI_02885. Alternatively: Butyryl-[acp] + NADP+ <=> But-2-enoyl-[acyl-carrier protein] + NADPH + H+ (R04430, EC 1.3.1.10). Catalysed by enoyl-[acyl-carrier protein] reductase I: DFI_02885.
Step 5: Butyryl-[acp] + Malonyl-[acyl-carrier protein] => 3-Oxohexanoyl-[acp]. Butyryl-[acp] + Malonyl-[acyl-carrier protein] <=> 3-Oxohexanoyl-[acp] + CO2 + Acyl-carrier protein (R04952, EC 2.3.1.179). Catalysed by 3-oxoacyl-[acyl-carrier-protein] synthase II: DFI_04170.
Step 6: 3-Oxohexanoyl-[acp] <=> (3R)-3-Hydroxyhexanoyl-[acyl-carrier protein]. (3R)-3-Hydroxyhexanoyl-[acyl-carrier protein] + NADP+ <=> 3-Oxohexanoyl-[acp] + NADPH + H+ (R04953, EC 1.1.1.100). Catalysed by 3-oxoacyl-[acyl-carrier protein] reductase: DFI_04160, DFI_06200, DFI_14495.
Step 7: (3R)-3-Hydroxyhexanoyl-[acyl-carrier protein] <=> trans-Hex-2-enoyl-[acp]. (3R)-3-Hydroxyhexanoyl-[acyl-carrier protein] <=> trans-Hex-2-enoyl-[acp] + H2O (R04954, EC 4.2.1.59). Catalysed by 3-hydroxyacyl-[acyl-carrier-protein] dehydratase: DFI_07480.
Step 8: trans-Hex-2-enoyl-[acp] <=> Hexanoyl-[acp]. Hexanoyl-[acp] + NAD+ <=> trans-Hex-2-enoyl-[acp] + NADH + H+ (R04955, EC 1.3.1.9). Catalysed by enoyl-[acyl-carrier protein] reductase I: DFI_02885. Alternatively: Hexanoyl-[acp] + NADP+ <=> trans-Hex-2-enoyl-[acp] + NADPH + H+ (R04956, EC 1.3.1.10). Catalysed by enoyl-[acyl-carrier protein] reductase I: DFI_02885.
Step 9: Hexanoyl-[acp] + Malonyl-[acyl-carrier protein] => 3-Oxooctanoyl-[acp]. Hexanoyl-[acp] + Malonyl-[acyl-carrier protein] <=> 3-Oxooctanoyl-[acp] + CO2 + Acyl-carrier protein (R04957, EC 2.3.1.179). Catalysed by 3-oxoacyl-[acyl-carrier-protein] synthase II: DFI_04170.
Step 10: 3-Oxooctanoyl-[acp] <=> (3R)-3-Hydroxyoctanoyl-[acyl-carrier protein]. (3R)-3-Hydroxyoctanoyl-[acyl-carrier protein] + NADP+ <=> 3-Oxooctanoyl-[acp] + NADPH + H+ (R04536, EC 1.1.1.100). Catalysed by 3-oxoacyl-[acyl-carrier protein] reductase: DFI_04160, DFI_06200, DFI_14495.
Step 11: (3R)-3-Hydroxyoctanoyl-[acyl-carrier protein] <=> trans-Oct-2-enoyl-[acp]. (3R)-3-Hydroxyoctanoyl-[acyl-carrier protein] <=> trans-Oct-2-enoyl-[acp] + H2O (R04537, EC 4.2.1.59). Catalysed by 3-hydroxyacyl-[acyl-carrier-protein] dehydratase: DFI_07480.
Step 12: trans-Oct-2-enoyl-[acp] <=> Octanoyl-[acp]. Octanoyl-[acp] + NAD+ <=> trans-Oct-2-enoyl-[acp] + NADH + H+ (R04958, EC 1.3.1.9). Catalysed by enoyl-[acyl-carrier protein] reductase I: DFI_02885. Alternatively: Octanoyl-[acp] + NADP+ <=> trans-Oct-2-enoyl-[acp] + NADPH + H+ (R04959, EC 1.3.1.10). Catalysed by enoyl-[acyl-carrier protein] reductase I: DFI_02885.
Step 13: Octanoyl-[acp] + Malonyl-[acyl-carrier protein] => 3-Oxodecanoyl-[acp]. Octanoyl-[acp] + Malonyl-[acyl-carrier protein] <=> 3-Oxodecanoyl-[acp] + CO2 + Acyl-carrier protein (R04960, EC 2.3.1.179). Catalysed by 3-oxoacyl-[acyl-carrier-protein] synthase II: DFI_04170.
Step 14: 3-Oxodecanoyl-[acp] <=> (3R)-3-Hydroxydecanoyl-[acyl-carrier protein]. (3R)-3-Hydroxydecanoyl-[acyl-carrier protein] + NADP+ <=> 3-Oxodecanoyl-[acp] + NADPH (R04534, EC 1.1.1.100). Catalysed by 3-oxoacyl-[acyl-carrier protein] reductase: DFI_04160, DFI_06200, DFI_14495.
Step 15: (3R)-3-Hydroxydecanoyl-[acyl-carrier protein] <=> trans-Dec-2-enoyl-[acp]. (3R)-3-Hydroxydecanoyl-[acyl-carrier protein] <=> trans-Dec-2-enoyl-[acp] + H2O (R04535, EC 4.2.1.59). Catalysed by 3-hydroxyacyl-[acyl-carrier-protein] dehydratase: DFI_07480.
Step 16: trans-Dec-2-enoyl-[acp] <=> Decanoyl-[acp]. Decanoyl-[acp] + NAD+ <=> trans-Dec-2-enoyl-[acp] + NADH + H+ (R04961, EC 1.3.1.9). Catalysed by enoyl-[acyl-carrier protein] reductase I: DFI_02885. Alternatively: Decanoyl-[acp] + NADP+ <=> trans-Dec-2-enoyl-[acp] + NADPH + H+ (R04962, EC 1.3.1.10). Catalysed by enoyl-[acyl-carrier protein] reductase I: DFI_02885.
Step 17: Decanoyl-[acp] + Malonyl-[acyl-carrier protein] => 3-Oxododecanoyl-[acp]. Decanoyl-[acp] + Malonyl-[acyl-carrier protein] <=> 3-Oxododecanoyl-[acp] + CO2 + Acyl-carrier protein (R04963, EC 2.3.1.179). Catalysed by 3-oxoacyl-[acyl-carrier-protein] synthase II: DFI_04170.
Step 18: 3-Oxododecanoyl-[acp] <=> (3R)-3-Hydroxydodecanoyl-[acyl-carrier protein]. (3R)-3-Hydroxydodecanoyl-[acyl-carrier protein] + NADP+ <=> 3-Oxododecanoyl-[acp] + NADPH + H+ (R04964, EC 1.1.1.100). Catalysed by 3-oxoacyl-[acyl-carrier protein] reductase: DFI_04160, DFI_06200, DFI_14495.
Step 19: (3R)-3-Hydroxydodecanoyl-[acyl-carrier protein] <=> trans-Dodec-2-enoyl-[acp]. (3R)-3-Hydroxydodecanoyl-[acyl-carrier protein] <=> trans-Dodec-2-enoyl-[acp] + H2O (R04965, EC 4.2.1.59). Catalysed by 3-hydroxyacyl-[acyl-carrier-protein] dehydratase: DFI_07480.
Step 20: trans-Dodec-2-enoyl-[acp] <=> Dodecanoyl-[acyl-carrier protein]. Dodecanoyl-[acyl-carrier protein] + NAD+ <=> trans-Dodec-2-enoyl-[acp] + NADH + H+ (R04724, EC 1.3.1.9). Catalysed by enoyl-[acyl-carrier protein] reductase I: DFI_02885. Alternatively: Dodecanoyl-[acyl-carrier protein] + NADP+ <=> trans-Dodec-2-enoyl-[acp] + NADPH + H+ (R04725, EC 1.3.1.10). Catalysed by enoyl-[acyl-carrier protein] reductase I: DFI_02885.
Step 21: Dodecanoyl-[acyl-carrier protein] + Malonyl-[acyl-carrier protein] => 3-Oxotetradecanoyl-[acp]. Dodecanoyl-[acyl-carrier protein] + Malonyl-[acyl-carrier protein] <=> 3-Oxotetradecanoyl-[acp] + CO2 + Acyl-carrier protein (R04726, EC 2.3.1.179). Catalysed by 3-oxoacyl-[acyl-carrier-protein] synthase II: DFI_04170.
Step 22: 3-Oxotetradecanoyl-[acp] <=> (3R)-3-Hydroxytetradecanoyl-[acyl-carrier protein]. (3R)-3-Hydroxytetradecanoyl-[acyl-carrier protein] + NADP+ <=> 3-Oxotetradecanoyl-[acp] + NADPH + H+ (R04566, EC 1.1.1.100). Catalysed by 3-oxoacyl-[acyl-carrier protein] reductase: DFI_04160, DFI_06200, DFI_14495.
Step 23: (3R)-3-Hydroxytetradecanoyl-[acyl-carrier protein] <=> trans-Tetradec-2-enoyl-[acp]. (3R)-3-Hydroxytetradecanoyl-[acyl-carrier protein] <=> trans-Tetradec-2-enoyl-[acp] + H2O (R04568, EC 4.2.1.59). Catalysed by 3-hydroxyacyl-[acyl-carrier-protein] dehydratase: DFI_07480.
Step 24: trans-Tetradec-2-enoyl-[acp] <=> Tetradecanoyl-[acp]. Tetradecanoyl-[acp] + NAD+ <=> trans-Tetradec-2-enoyl-[acp] + NADH + H+ (R04966, EC 1.3.1.9). Catalysed by enoyl-[acyl-carrier protein] reductase I: DFI_02885. Alternatively: Tetradecanoyl-[acp] + NADP+ <=> trans-Tetradec-2-enoyl-[acp] + NADPH + H+ (R04967, EC 1.3.1.10). Catalysed by enoyl-[acyl-carrier protein] reductase I: DFI_02885.
Step 25: Tetradecanoyl-[acp] + Malonyl-[acyl-carrier protein] => 3-Oxohexadecanoyl-[acp]. Tetradecanoyl-[acp] + Malonyl-[acyl-carrier protein] <=> 3-Oxohexadecanoyl-[acp] + CO2 + Acyl-carrier protein (R04968, EC 2.3.1.179). Catalysed by 3-oxoacyl-[acyl-carrier-protein] synthase II: DFI_04170.
Step 26: 3-Oxohexadecanoyl-[acp] <=> (3R)-3-Hydroxypalmitoyl-[acyl-carrier protein]. (3R)-3-Hydroxypalmitoyl-[acyl-carrier protein] + NADP+ <=> 3-Oxohexadecanoyl-[acp] + NADPH + H+ (R04543, EC 1.1.1.100). Catalysed by 3-oxoacyl-[acyl-carrier protein] reductase: DFI_04160, DFI_06200, DFI_14495.
Step 27: (3R)-3-Hydroxypalmitoyl-[acyl-carrier protein] <=> trans-Hexadec-2-enoyl-[acp]. (3R)-3-Hydroxypalmitoyl-[acyl-carrier protein] <=> trans-Hexadec-2-enoyl-[acp] + H2O (R04544, EC 4.2.1.59). Catalysed by 3-hydroxyacyl-[acyl-carrier-protein] dehydratase: DFI_07480.
Step 28: trans-Hexadec-2-enoyl-[acp] <=> Hexadecanoyl-[acp]. Hexadecanoyl-[acp] + NAD+ <=> trans-Hexadec-2-enoyl-[acp] + NADH + H+ (R04969, EC 1.3.1.9). Catalysed by enoyl-[acyl-carrier protein] reductase I: DFI_02885. Alternatively: Hexadecanoyl-[acp] + NADP+ <=> trans-Hexadec-2-enoyl-[acp] + NADPH + H+ (R04970, EC 1.3.1.10). Catalysed by enoyl-[acyl-carrier protein] reductase I: DFI_02885.

Reaction sequence 2 (genes listed for only part of it)
Step 1: Acetyl-CoA <=> Malonyl-CoA. ATP + Acetyl-CoA + HCO3- <=> ADP + Orthophosphate + Malonyl-CoA (R00742, EC 6.4.1.2). Catalysed by acetyl-CoA carboxylase, biotin carboxylase subunit: DFI_00475; acetyl-CoA carboxylase carboxyl transferase subunit alpha: DFI_12150; acetyl-CoA carboxylase carboxyl transferase subunit beta: DFI_12145; acetyl-CoA carboxylase biotin carboxyl carrier protein: DFI_00480.
Step 2: Malonyl-CoA => Malonyl-[acyl-carrier protein]. Malonyl-CoA + Acyl-carrier protein <=> CoA + Malonyl-[acyl-carrier protein] (R01626, EC 2.3.1.39). Catalysed by [acyl-carrier-protein] S-malonyltransferase: DFI_04150.
Step 3: From the substrate of step 1: Acetyl-CoA => Acetyl-[acyl-carrier protein]. Reaction R01624. No gene is listed for this step.
Step 4: Acetyl-[acyl-carrier protein] + Malonyl-[acyl-carrier protein] => Acetoacetyl-[acp]. Reaction R04355 (DFI_04170), as in step 1 of reaction sequence 1.
- Alternative to steps 3-4: Acetyl-CoA + Malonyl-[acyl-carrier protein] => Acetoacetyl-[acp]. Acetyl-CoA + Malonyl-[acyl-carrier protein] <=> Acetoacetyl-[acp] + CoA + CO2 (R10707, EC 2.3.1.180). Catalysed by 3-oxoacyl-[acyl-carrier-protein] synthase III: DFI_04140, DFI_04145.

Further reactions
- Hexadecanoic acid => Palmitoyl-CoA. ATP + Hexadecanoic acid + CoA <=> AMP + Palmitoyl-CoA + Diphosphate (R01280, EC 6.2.1.3). Catalysed by long-chain-fatty-acid---CoA ligase: DFI_04010, DFI_08195.
- Acyl-[acyl-carrier protein] + Malonyl-[acyl-carrier protein] => 3-Oxoacyl-[acyl-carrier protein]. Acyl-[acyl-carrier protein] + Malonyl-[acyl-carrier protein] <=> 3-Oxoacyl-[acyl-carrier protein] + CO2 + Acyl-carrier protein (R02768, EC 2.3.1.179). Catalysed by 3-oxoacyl-[acyl-carrier-protein] synthase II: DFI_04170.
- 3-Oxoacyl-[acyl-carrier protein] <=> (3R)-3-Hydroxyacyl-[acyl-carrier protein]. (3R)-3-Hydroxyacyl-[acyl-carrier protein] + NADP+ <=> 3-Oxoacyl-[acyl-carrier protein] + NADPH + H+ (R02767, EC 1.1.1.100). Catalysed by 3-oxoacyl-[acyl-carrier protein] reductase: DFI_04160, DFI_06200, DFI_14495.
- (3R)-3-Hydroxyacyl-[acyl-carrier protein] <=> trans-2,3-Dehydroacyl-[acyl-carrier protein]. (3R)-3-Hydroxyacyl-[acyl-carrier protein] <=> trans-2,3-Dehydroacyl-[acyl-carrier protein] + H2O (R10208, EC 4.2.1.59). Catalysed by 3-hydroxyacyl-[acyl-carrier-protein] dehydratase: DFI_07480.
- trans-2,3-Dehydroacyl-[acyl-carrier protein] <=> Acyl-[acyl-carrier protein]. Acyl-[acyl-carrier protein] + NAD+ <=> trans-2,3-Dehydroacyl-[acyl-carrier protein] + NADH + H+ (R01403, EC 1.3.1.9). Catalysed by enoyl-[acyl-carrier protein] reductase I: DFI_02885.
- trans-2,3-Dehydroacyl-[acyl-carrier protein] <=> Acyl-[acyl-carrier protein]. Acyl-[acyl-carrier protein] + NADP+ <=> trans-2,3-Dehydroacyl-[acyl-carrier protein] + NADPH + H+ (R01404, EC 1.3.1.10). Catalysed by enoyl-[acyl-carrier protein] reductase I: DFI_02885.
- Hexadecanoyl-[acp] + Malonyl-[acyl-carrier protein] => 3-Oxostearoyl-[acp]. Hexadecanoyl-[acp] + Malonyl-[acyl-carrier protein] <=> 3-Oxostearoyl-[acp] + Acyl-carrier protein + CO2 (R07762, EC 2.3.1.179). Catalysed by 3-oxoacyl-[acyl-carrier-protein] synthase II: DFI_04170.
- 3-Oxostearoyl-[acp] <=> (3R)-3-Hydroxyoctadecanoyl-[acyl-carrier protein]. 3-Oxostearoyl-[acp] + NADPH + H+ <=> (3R)-3-Hydroxyoctadecanoyl-[acyl-carrier protein] + NADP+ (R07763, EC 1.1.1.100). Catalysed by 3-oxoacyl-[acyl-carrier protein] reductase: DFI_04160, DFI_06200, DFI_14495.
- (3R)-3-Hydroxyoctadecanoyl-[acyl-carrier protein] <=> (2E)-Octadecenoyl-[acp]. (3R)-3-Hydroxyoctadecanoyl-[acyl-carrier protein] <=> (2E)-Octadecenoyl-[acp] + H2O (R07764, EC 2.3.1.-, 4.2.1.-). Catalysed by 3-hydroxyacyl-[acyl-carrier-protein] dehydratase: DFI_07480.
- (2E)-Octadecenoyl-[acp] <=> Octadecanoyl-[acyl-carrier protein]. (2E)-Octadecenoyl-[acp] + NADH + H+ <=> Octadecanoyl-[acyl-carrier protein] + NAD+ (R07765, EC 1.3.1.9). Catalysed by enoyl-[acyl-carrier protein] reductase I: DFI_02885.
- Long-chain fatty acid => Long-chain acyl-CoA. ATP + Long-chain fatty acid + CoA <=> AMP + Diphosphate + Long-chain acyl-CoA (R00390, EC 6.2.1.3). Catalysed by long-chain-fatty-acid---CoA ligase: DFI_04010, DFI_08195.

Other genes on the map
- DFI_04165: acyl carrier protein [K02078]

Compounds on the reference map, across all species
Acetyl-CoA; Malonyl-CoA; Palmitoyl-CoA; Acyl-[acyl-carrier protein]; Acyl-carrier protein; Hexadecanoic acid; Malonate; Long-chain fatty acid; 3-Oxoacyl-[acyl-carrier protein]; trans-2,3-Dehydroacyl-[acyl-carrier protein]; (9Z)-Octadecenoic acid; Oleoyl-[acyl-carrier protein]; Malonyl-[acyl-carrier protein]; (3R)-3-Hydroxyacyl-[acyl-carrier protein]; Octadecanoic acid; Decanoic acid; Dodecanoic acid; Long-chain acyl-CoA; Acetyl-[acyl-carrier protein]; Octadecanoyl-[acyl-carrier protein]; cis-Dec-3-enoyl-[acp]; But-2-enoyl-[acyl-carrier protein]; (3R)-3-Hydroxybutanoyl-[acyl-carrier protein]; (3R)-3-Hydroxydecanoyl-[acyl-carrier protein]; (3R)-3-Hydroxyoctanoyl-[acyl-carrier protein]; (3R)-3-Hydroxypalmitoyl-[acyl-carrier protein]; (3R)-3-Hydroxytetradecanoyl-[acyl-carrier protein]; Dodecanoyl-[acyl-carrier protein]; Acetoacetyl-[acp]; Butyryl-[acp]; 3-Oxohexanoyl-[acp]; (3R)-3-Hydroxyhexanoyl-[acyl-carrier protein]; trans-Hex-2-enoyl-[acp]; Hexanoyl-[acp]; 3-Oxooctanoyl-[acp]; trans-Oct-2-enoyl-[acp]; Octanoyl-[acp]; 3-Oxodecanoyl-[acp]; trans-Dec-2-enoyl-[acp]; Decanoyl-[acp]; 3-Oxododecanoyl-[acp]; (3R)-3-Hydroxydodecanoyl-[acyl-carrier protein]; trans-Dodec-2-enoyl-[acp]; 3-Oxotetradecanoyl-[acp]; trans-Tetradec-2-enoyl-[acp]; Tetradecanoyl-[acp]; 3-Oxohexadecanoyl-[acp]; trans-Hexadec-2-enoyl-[acp]; Hexadecanoyl-[acp]; Octanoic acid; Tetradecanoic acid; (9Z)-Hexadecenoic acid; 3-Oxostearoyl-[acp]; (3R)-3-Hydroxyoctadecanoyl-[acyl-carrier protein]; (2E)-Octadecenoyl-[acp]; Hexadecenoyl-[acyl-carrier protein]; Long-chain acyl-[acyl-carrier protein]; n-7 Unsaturated acyl-[acyl-carrier protein]

The pathway described above: Fatty acid biosynthesis - Deinococcus ficus
KEGG pathway dfc00061
Class: Metabolism > Lipid metabolism

Modules complete in this genome
- beta-Oxidation, acyl-CoA synthesis (M00086)
- Fatty acid biosynthesis, initiation (M00082)
- Fatty acid biosynthesis, elongation (M00083)

Related pathways
- Citrate cycle (TCA cycle); Fatty acid degradation; Mycolic acid biosynthesis; beta-Alanine metabolism; Glycerolipid metabolism; Glycerophospholipid metabolism; Pyruvate metabolism; Lipoic acid metabolism
